Riboflavin biosynthesis in Luteibacter rhizovicinus DSM 16549

Class: Cofactor biosynthesis. Proteins placed by automatic annotation (unreviewed entries).

Sub-pathway: 2-hydroxy-3-oxobutyl phosphate from D-ribulose 5-phosphate
Step 1 of 1: 3,4-dihydroxy-2-butanone-4-phosphate synthase (EC 4.1.99.12). Genes: ribB (BJI69_02950, A0A0G9H1C8)
  D-ribulose 5-phosphate = (2S)-2-hydroxy-3-oxobutyl phosphate + formate + H(+) [RHEA:18457]

Sub-pathway: 5-amino-6-(D-ribitylamino)uracil from GTP
Step 2 of 4: diaminohydroxyphosphoribosylaminopyrimidine deaminase (EC 3.5.4.26); 5-amino-6-(5-phosphoribosylamino)uracil reductase (EC 1.1.1.193). Genes: BJI69_02965 (A0A1L3EZ21)
  2,5-diamino-6-hydroxy-4-(5-phosphoribosylamino)-pyrimidine + H2O + H(+) = 5-amino-6-(5-phospho-D-ribosylamino)uracil + NH4(+) [RHEA:21868]
  5-amino-6-(5-phospho-D-ribitylamino)uracil + NADP(+) = 5-amino-6-(5-phospho-D-ribosylamino)uracil + NADPH + H(+) [RHEA:17845]

Sub-pathway: riboflavin from 2-hydroxy-3-oxobutyl phosphate and 5-amino-6-(D-ribitylamino)uracil
Step 1 of 2: 6,7-dimethyl-8-ribityllumazine synthase (EC 2.5.1.78). Genes: ribH (BJI69_02940, A0A0G9H1I4)
  (2S)-2-hydroxy-3-oxobutyl phosphate + 5-amino-6-(D-ribitylamino)uracil = 6,7-dimethyl-8-(1-D-ribityl)lumazine + phosphate + 2 H2O + H(+) [RHEA:26152]
